Organism: Cognatishimia activa. Proteins placed by automatic annotation (unreviewed entries).

Sub-pathway: CoA from (R)-pantothenate
Step 1 of 5: pantothenate kinase (EC 2.7.1.33). Genes: coaX (TA5114_01233, A0A0P1IP52)
  (R)-pantothenate + ATP = (R)-4'-phosphopantothenate + ADP + H(+) [RHEA:16373]
Step 3 of 5: phosphopantothenoylcysteine decarboxylase (EC 4.1.1.36); phosphopantothenate--cysteine ligase (CTP) (EC 6.3.2.5). Genes: coaBC (TA5114_01969, A0A0P1J909)
  N-[(R)-4-phosphopantothenoyl]-L-cysteine + H(+) = (R)-4'-phosphopantetheine + CO2 [RHEA:16793]
  (R)-4'-phosphopantothenate + L-cysteine + CTP = N-[(R)-4-phosphopantothenoyl]-L-cysteine + CMP + diphosphate + H(+) [RHEA:19397]
Step 4 of 5: pantetheine-phosphate adenylyltransferase (EC 2.7.7.3). Genes: coaD (TA5114_02828, A0A0P1ITU6)
  (R)-4'-phosphopantetheine + ATP + H(+) = 3'-dephospho-CoA + diphosphate [RHEA:19801]
Step 5 of 5: dephospho-CoA kinase (EC 2.7.1.24). Genes: coaE (TA5114_00356, A0A0P1IM04)
  3'-dephospho-CoA + ATP = ADP + CoA + H(+) [RHEA:18245]

Pathway: coenzyme A biosynthesis (cofactor biosynthesis) in Cognatishimia activa.
